TNFRSF1A
Organism: Callithrix jacchus

Ligands in cell-cell communication lists:
1. ADAM17: listed by ConnectomeDB2025; inferred from the human pair; PMID 28794434
2. GRN: listed by ConnectomeDB2025; inferred from the human pair; PMID 21393509
3. LTB: listed by ConnectomeDB2025; inferred from the human pair; PMID 7995952
4. PGLYRP1: listed by ConnectomeDB2025; inferred from the human pair; PMID 34163464
5. TNF (Tumor necrosis factor): listed by ConnectomeDB2025; inferred from the human pair; PMID 12887920, 17195449, 19084540, 33495441, 7852363
6. TNFSF13: listed by ConnectomeDB2025; inferred from the human pair; PMID 10706119
7. TNLG1E: listed by ConnectomeDB2025; inferred from the human pair; PMID 8387891